# Cellular respiration > tricarboxylic acid cycle > succinate dehydrogenase complex > components > component SDH7

Organism: Avicennia marina
Source: MapMan bin assignment (PLAZA 5.0)

Genes assigned to this bin (2):
- MSTRG.9667
- MSTRG.4382

Identifier: 2.3.6.1.7
Parent bin: Cellular respiration > tricarboxylic acid cycle > succinate dehydrogenase complex > components
